EMBL GEMs Microtetraspora malaysiensis NBRC 100735: Aromatic Compounds Degradation, B Ketoadipate pathway
Organism: Microtetraspora malaysiensis NBRC 100735
11 reactions and 12 genes.
The model file names no subsystems; reactions are grouped by the subsystem or pathway that their identifiers have in BiGG, VMH, KEGG or MetaCyc, so a group may be only a fragment of its pathway.

reaction | equation | compartment | EC | gene rule | PMID
4 hydroxybenzoate NADPHoxygen oxidoreductase  3 hydroxylating | 4-Hydroxybenzoate + H+ + NADPH + O2 => H2O + NADP+ + 3,4-Dihydroxybenzoate | cytosol | 1.14.13.33 | WP_067131985.1 | -
Protocatechuate 3 4 dioxygenase | O2 + 3,4-Dihydroxybenzoate => 2 H+ + Cis,cis-Butadiene-1,2,4-tricarboxylate | cytosol | 1.13.11.3 | WP_067131975.1 and WP_067131978.1 | -
MUCCY kt | H+ + Cis,cis-Butadiene-1,2,4-tricarboxylate => 4-Carboxymuconolactone | cytosol | 5.5.1.2 | WP_067131980.1 | -
Benzoate 1,2-dioxygenase | H+ + NADH + O2 + Benzoate => NAD+ + Cis-1,2-Dihydroxycyclohexa-3,5-diene-1-carboxylate | cytosol | 1.14.12.10 | - | -
1,2-dihydrodihydroxybenzoate dehydrogenase | NAD+ + Cis-1,2-Dihydroxycyclohexa-3,5-diene-1-carboxylate => CO2 + NADH + Catechol | cytosol | 1.3.1.25 | WP_067135540.1 | -
Catechol 1,2-dioxygenase; | O2 + Catechol => 2 H+ + Cis,cis-Muconate | cytosol | 1.13.11.1 | - | -
Muconate cycloisomerase | H+ + Cis,cis-Muconate <=> Mucolactone | cytosol | 5.5.1.1 | WP_067135174.1 | -
Mucolactone isomerase | Mucolactone <=> 5-Oxo-4,5-dihydrofuran-2-acetate | cytosol | 5.3.3.4 | WP_066946341.1 | -
3-oxoadipate enol-lactone hydrolase | H2O + 5-Oxo-4,5-dihydrofuran-2-acetate => H+ + 3-Oxoadipate | cytosol | 3.1.1.24 | WP_067131983.1 | -
3-oxoadipate CoA-transferase | Succinyl-CoA + 3-Oxoadipate => 3-Oxoadipyl-CoA + Succinate | cytosol | 2.8.3.6 | WP_067133823.1 and WP_084259274.1 | -
Vanillateoxygen oxidoreductase  demethylating | H+ + NADH + O2 + Vanillate => Formaldehyde + H2O + NAD+ + 3,4-Dihydroxybenzoate | cytosol | 1.14.13.82 | WP_067134946.1 and WP_067135226.1 | -